A KEGG organism pathway
Organism: Chlamydia pneumoniae TW-183 (Prokaryotes > Bacteria > Chlamydiota > Chlamydia)
Derived from the reference map by orthology, which does not show that the pathway is active here.

Reactions:
- Cys-Gly => Glycine + L-Cysteine. Cys-Gly + H2O <=> L-Cysteine + Glycine (R00899, EC 3.4.11.1). Catalysed by leucyl aminopeptidase: CpB0397.
- R-S-Cysteinylglycine => S-Substituted L-cysteine + Glycine. R-S-Cysteinylglycine + H2O <=> S-Substituted L-cysteine + Glycine (R04951, EC 3.4.11.1). Catalysed by leucyl aminopeptidase: CpB0397.
- NADP+ => NADPH. 6-Phospho-D-gluconate + NADP+ <=> D-Ribulose 5-phosphate + CO2 + NADPH + H+ (R01528, EC 1.1.1.44). Catalysed by 6-phosphogluconate dehydrogenase: CpB0369.
- NADP+ => NADPH. beta-D-Glucose 6-phosphate + NADP+ <=> D-Glucono-1,5-lactone 6-phosphate + NADPH + H+ (R02736, EC 1.1.1.363, 1.1.1.49). Catalysed by glucose-6-phosphate 1-dehydrogenase: CpB0244.

The pathway described above: Glutathione metabolism - Chlamydia pneumoniae TW-183
KEGG pathway cpt00480
Class: Metabolism > Metabolism of other amino acids
